# Sulfur metabolism - Acidithiobacillus sulfuriphilus
KEGG pathway asuu00920
Organism: Acidithiobacillus sulfuriphilus (Prokaryotes > Bacteria > other Pseudomonadota > Acidithiobacillus)
Genes are placed on KEGG's reference pathway by orthology. The organism may not use every step.
Only part of this genome's gene assignments is listed here.
Class: Metabolism > Energy metabolism

Sulfur is an essential element for life and the metabolism of organic sulfur compounds plays an important role in the global sulfur cycle. Sulfur occurs in various oxidation states ranging from +6 in sulfate to -2 in sulfide (H2S). Sulfate reduction can occur in both an energy consuming assimilatory pathway and an energy producing dissimilatory pathway. The assimilatory pathway, which is found in a wide range of organisms, produces reduced sulfur compounds for the biosynthesis of S-containing amino acids and does not lead to direct excretion of sulfide. In the dissimilatory pathway, which is restricted to obligatory anaerobic bacterial and archaeal lineages, sulfate (or sulfur) is the terminal electron acceptor of the respiratory chain producing large quantities of inorganic sulfide. Both pathways start from the activation of sulfate by reaction with ATP to form adenylyl sulfate (APS). In the assimilatory pathway APS is converted to 3'-phosphoadenylyl sulfate (PAPS) and then reduced to sulfite, and sulfite is further reduced to sulfide by the assimilatory sulfite reductase. In the dissimilatory pathway APS is directly reduced to sulfite, and sulfite is further reduced to sulfide by the dissimilatory sulfite reductase. The capacity for oxidation of sulfur is quite widespread among bacteria and archaea, comprising phototrophs and chemolithoautotrophs. The SOX (sulfur-oxidation) system is a well-known sulfur oxidation pathway and is found in both photosynthetic and non-photosynthetic sulfur-oxidizing bacteria. Green sulfur bacteria and purple sulfur bacteria carry out anoxygenic photosynthesis with reduced sulfur compounds such as sulfide and elemental sulfur, as well as thiosulfate (in some species with the SOX system), as the electron donor for photoautotrophic growth. In some chemolithoautotrophic sulfur oxidizers (such as Thiobacillus denitrificans), it has been suggested that dissimilatory sulfur reduction enzymes operate in the reverse direction, forming a sulfur oxidation pathway from sulfite to APS and then to sulfate.

## Reactions
* Sulfate <=> Adenylyl sulfate. ATP + Sulfate <=> Diphosphate + Adenylyl sulfate (R00529, EC 2.7.7.4). Catalysed by sulfate adenylyltransferase: sat (EC580_006320), sat (EC580_008980).
* L-Serine => O-Acetyl-L-serine. L-Serine + Acetyl-CoA <=> O-Acetyl-L-serine + CoA (R00586, EC 2.3.1.30). Catalysed by serine O-acetyltransferase: cysE (EC580_004935), cysE (EC580_013505).
* Thiosulfate => Sulfate. Thiosulfate + 5 H2O + 8 Ferricytochrome c <=> 2 Sulfate + 8 Ferrocytochrome c + 10 H+ (R10151). Catalysed by L-cysteine S-thiosulfotransferase: soxA (EC580_004150); L-cysteine S-thiosulfotransferase: soxX (EC580_004165); S-sulfosulfanyl-L-cysteine sulfohydrolase: soxB (EC580_004140); sulfur-oxidizing protein SoxY: soxY (EC580_004160); sulfur-oxidizing protein SoxZ: soxZ (EC580_004155).

## Modules complete in this genome
* Sulfur oxidation, SOX system, thiosulfate => sulfate (M00595)
